A KEGG organism pathway
Organism: Mycobacterium lentiflavum (Prokaryotes > Bacteria > Actinomycetota > Mycobacterium)
Derived from the reference map by orthology, which does not show that the pathway is active here.

Reactions:
* Toluene => Benzyl alcohol. Benzyl alcohol + 2 Oxidized ferredoxin + H2O <=> Toluene + Oxygen + 2 Reduced ferredoxin + 2 H+ (R02550, EC 1.14.13.-). Catalysed by toluene monooxygenase system protein A: MJO58_13450; toluene monooxygenase system protein D: MJO58_13465; toluene monooxygenase system protein E: MJO58_13470.
* Benzyl alcohol => Benzaldehyde. Benzyl alcohol + NAD+ <=> Benzaldehyde + NADH + H+ (R01763, EC 1.1.1.90). Catalysed by aryl-alcohol dehydrogenase: MJO58_15005.
* Toluene => 3-Cresol. Toluene + Oxygen + NADPH + H+ <=> 3-Cresol + NADP+ + H2O (R03562, EC 1.14.13.-). Catalysed by toluene monooxygenase system protein A: MJO58_13450; toluene monooxygenase system protein D: MJO58_13465; toluene monooxygenase system protein E: MJO58_13470.
* Toluene => 4-Cresol. Toluene + NADH + H+ + Oxygen <=> 4-Cresol + NAD+ + H2O (R05666, EC 1.14.13.236). Catalysed by toluene monooxygenase system protein A: MJO58_13450; toluene monooxygenase system protein D: MJO58_13465; toluene monooxygenase system protein E: MJO58_13470.
* 3-Chloro-2-methyldienelactone => 3-Chloro-2-methylmaleylacetate. 3-Chloro-2-methyldienelactone + H2O <=> 3-Chloro-2-methylmaleylacetate (R09220, EC 3.1.1.45). Catalysed by carboxymethylenebutenolidase: MJO58_15725, MJO58_21650.
* 2-Chloro-5-methyl-cis-dienelactone => 2-Chloro-5-methylmaleylacetate. 2-Chloro-5-methyl-cis-dienelactone + H2O <=> 2-Chloro-5-methylmaleylacetate (R09222, EC 3.1.1.45). Catalysed by carboxymethylenebutenolidase: MJO58_15725, MJO58_21650.

The pathway described above: Toluene degradation - Mycobacterium lentiflavum
KEGG pathway mlw00623
Class: Metabolism > Xenobiotics biodegradation and metabolism
